Dimethylallyl diphosphate biosynthesis in Arabidopsis lyrata subsp. lyrata

Class: Isoprenoid biosynthesis. Proteins placed by automatic annotation (unreviewed entries).

Sub-pathway: dimethylallyl diphosphate from isopentenyl diphosphate
Step 1 of 1: isopentenyl-diphosphate Delta-isomerase (EC 5.3.3.2). Genes: ARALYDRAFT_477520 (D7KZL1), ARALYDRAFT_488496 (D7M847)
  isopentenyl diphosphate = dimethylallyl diphosphate [RHEA:23284]
